Frankia casuarinae sp. CcI3

Carbohydrate-active enzymes of this genome, by CAZy family (locus or protein name [GenBank protein]).
Taxonomy ID: 106370
Lineage: cellular organisms; Bacteria; Bacillati; Actinomycetota; Actinomycetes; Frankiales; Frankiaceae; Frankia
Glycoside Hydrolases (GH) in 30 proteins; GlycosylTransferases (GT) in 76 proteins; Polysaccharide Lyases (PL) in 1 proteins; Carbohydrate Esterases (CE) in 9 proteins; Carbohydrate-Binding Modules (CBM) in 4 proteins

GH13 (4): Francci3_1150 [ABD10529.1]; Francci3_1349 [ABD10726.1]; Francci3_3678 [ABD13030.1]; Francci3_3679 [ABD13031.1]
GH15 (4): Francci3_1889 [ABD11265.1]; Francci3_2494 [ABD11861.1]; Francci3_3972 [ABD13322.1]; Francci3_4442 [ABD13788.1]
GH16 (1): Francci3_3843 [ABD13193.1]
GH18 (1): Francci3_1601 [ABD10977.1]
GH23 (2): Francci3_0041 [ABD09435.1]; Francci3_3478 [ABD12831.1]
GH25 (1): Francci3_0562 [ABD09946.1]
GH26 (1): Francci3_3259 [ABD12616.1]
GH43 (1): Francci3_3976 [ABD13326.1]
GH63 (1): Francci3_3506 [ABD12859.1]
GH65 (1): Francci3_4347 [ABD13693.1]
GH77 (1): Francci3_1157 [ABD10536.1]
GH178 (1): Francci3_0012 [ABD09406.1]
GHnc (7): Francci3_1696 [ABD11072.1]; Francci3_0293 [ABD09680.1]; Francci3_4366 [ABD13712.1]; Francci3_0207 [ABD09596.1]; Francci3_3458 [ABD12812.1]; Francci3_3671 [ABD13023.1]; Francci3_4365 [ABD13711.1]
GT1 (2): Francci3_0930 [ABD10314.1]; Francci3_4150 (fragment) [ABD13498.1]
GT2 (29): Francci3_0015 [ABD09409.1]; Francci3_0106 [ABD09500.1]; Francci3_0318 [ABD09705.1]; Francci3_0722 [ABD10106.1]; Francci3_0730 [ABD10114.1]; Francci3_0736 [ABD10120.1]; Francci3_0829 [ABD10213.1]; Francci3_0964 [ABD10348.1]; Francci3_0965 [ABD10349.1]; Francci3_0979 [ABD10363.1]; Francci3_1164 [ABD10543.1]; Francci3_1298 [ABD10675.1]; Francci3_1301 [ABD10678.1]; Francci3_1393 [ABD10770.1]; Francci3_1567 [ABD10943.1]; Francci3_1573 [ABD10949.1]; Francci3_1576 [ABD10952.1]; Francci3_1579 [ABD10955.1]; Francci3_1581 [ABD10957.1]; Francci3_1586 [ABD10962.1]; Francci3_1629 [ABD11005.1]; Francci3_2271 [ABD11639.1]; Francci3_3061 [ABD12418.1]; Francci3_3257 [ABD12614.1]; Francci3_3846 [ABD13196.1]; Francci3_3852 [ABD13202.1]; Francci3_3947 [ABD13297.1]; Francci3_3948 [ABD13298.1]; Francci3_4062 [ABD13412.1]
GT2+CE4 (1): Francci3_1580 [ABD10956.1]
GT2+CEnc (1): Francci3_1587 [ABD10963.1]
GT4 (29): Francci3_0010 [ABD09404.1]; Francci3_0171 [ABD09563.1]; Francci3_0456 [ABD09842.1]; Francci3_0720 [ABD10104.1]; Francci3_0721 [ABD10105.1]; Francci3_0731 [ABD10115.1]; Francci3_0734 [ABD10118.1]; Francci3_0735 [ABD10119.1]; Francci3_1051 [ABD10433.1]; Francci3_1167 [ABD10546.1]; Francci3_1184 [ABD10563.1]; Francci3_1284 [ABD10662.1]; Francci3_1293 [ABD10670.1]; Francci3_1302 [ABD10679.1]; Francci3_1304 [ABD10681.1]; Francci3_1310 [ABD10687.1]; Francci3_1311 [ABD10688.1]; Francci3_1364 [ABD10741.1]; Francci3_1562 [ABD10938.1]; Francci3_1574 [ABD10950.1]; Francci3_1668 [ABD11044.1]; Francci3_1906 [ABD11282.1]; Francci3_1907 [ABD11283.1]; Francci3_3098 [ABD12455.1]; Francci3_3362 [ABD12717.1]; Francci3_3848 [ABD13198.1]; Francci3_3851 [ABD13201.1]; Francci3_3949 [ABD13299.1]; Francci3_4345 [ABD13691.1]
GT20 (2): Francci3_1478 [ABD10855.1]; Francci3_4395 [ABD13741.1]
GT25 (1): Francci3_3318 [ABD12675.1]
GT28 (2): Francci3_0225 [ABD09614.1]; Francci3_1415 [ABD10792.1]
GT35 (1): Francci3_3664 [ABD13016.1]
GT39 (1): Francci3_3969 [ABD13319.1]
GT51 (3): Francci3_0754 [ABD10138.1]; Francci3_4277 [ABD13623.1]; Francci3_4526 [ABD13872.1]
GT87 (1): Francci3_2916 [ABD12274.1]
GT119 (3): Francci3_1414 [ABD10791.1]; Francci3_1215 [ABD10593.1]; Francci3_4433 [ABD13779.1]
PL12 (1): Francci3_1300 [ABD10677.1]
CE4 (4): Francci3_0792 [ABD10176.1]; Francci3_1037 [ABD10419.1]; Francci3_2978 [ABD12335.1]; Francci3_3874 [ABD13224.1]
CE14 (3): Francci3_3459 [ABD12813.1]; Francci3_3864 [ABD13214.1]; Francci3_3903 [ABD13253.1]
CBM48+GH13 (4): Francci3_1347 [ABD10724.1]; Francci3_1350 [ABD10727.1]; Francci3_3665 [ABD13017.1]; Francci3_3681 [ABD13033.1]